Cysteine Metabolism in Bartonella bovis 91 4
Subsystem of EMBL GEMs Bartonella bovis 91 4, a genome-scale metabolic model of Bartonella bovis 91 4. It holds 8 reactions and 7 genes.
The model file names no subsystems; reactions are grouped by the subsystem or pathway that their identifiers have in BiGG, VMH, KEGG or MetaCyc, so a group may be only a fragment of its pathway.

reaction | equation | compartment | EC | gene rule | PMID
AHSERL4: Cysteine synthase  Thiosulfate | O-Acetyl-L-serine + Reduced thioredoxin + Thiosulfate <-> Acetate + L-Cysteine + H+ + Sulfite + Oxidized thioredoxin | cytosol | 2.5.1.47, 2.5.1.49, 4.2.99.8 | - | -
AMPTASECG: Alanyl aminopeptidase (cys-gly) | Cys-Gly + H2O -> L-Cysteine + Glycine | cytosol | 3.4.13.18 | WP_010700687.1 or WP_010700974.1 | -
SADT2: Sulfate adenyltransferase | ATP + GTP + H2O + Sulfate -> Adenosine 5'-phosphosulfate + GDP + Phosphate + Diphosphate | cytosol | 2.7.7.4 | WP_010701081.1 | -
ADSK: Adenylyl-sulfate kinase | Adenosine 5'-phosphosulfate + ATP -> ADP + H+ + 3'-Phosphoadenylyl sulfate | cytosol | 2.7.1.25 | - | -
PAPSR: Phosphoadenylyl-sulfate reductase (thioredoxin) | 3'-Phosphoadenylyl sulfate + Reduced thioredoxin -> 2 H+ + Adenosine 3',5'-bisphosphate + Sulfite + Oxidized thioredoxin | cytosol | 1.8.4.8 | WP_010700599.1 | -
BPNT: 3',5'-bisphosphate nucleotidase | H2O + Adenosine 3',5'-bisphosphate -> AMP + Phosphate | cytosol | 3.1.3.7 | WP_010700741.1 | -
PAPSR2: Phosphoadenylyl-sulfate reductase (glutaredoxin) | Glutaredoxin (reduced) + 3'-Phosphoadenylyl sulfate -> Glutaredoxin (oxidized) + 2 H+ + Adenosine 3',5'-bisphosphate + Sulfite | cytosol | 1.8.4.8 | WP_010701266.1 | -
SLCYSS: O-acetyl-L-serine sulfhydrylase | O-Acetyl-L-serine + Thiosulfate -> Acetate + S-Sulfo-L-cysteine | cytosol | 2.5.1.47 | WP_022708725.1 | -

Genes: WP_010700687.1, WP_010700974.1, WP_010700741.1, WP_010700599.1, WP_010701266.1, WP_010701081.1, WP_022708725.1